Pathway: Lysine degradation - Porphyromonas gingivalis TDC60
KEGG pathway pgt00310
Organism: Porphyromonas gingivalis TDC60 (Prokaryotes > Bacteria > Bacteroidota > Porphyromonas)
Derived from the reference map by orthology, which does not show that the pathway is active here.
Class: Metabolism > Amino acid metabolism

## Reactions
- Enzyme N6-(dihydrolipoyl)lysine => Enzyme N6-(lipoyl)lysine. Enzyme N6-(dihydrolipoyl)lysine + NAD+ <=> Enzyme N6-(lipoyl)lysine + NADH + H+ (R07618, EC 1.8.1.4). Catalysed by dihydrolipoyl dehydrogenase: pdhD (PGTDC60_1921).
- L-Lysine <=> (3S)-3,6-Diaminohexanoate (R00461, EC 5.4.3.2). Catalysed by lysine 2,3-aminomutase: kamA (PGTDC60_1138).
- (3S)-3,6-Diaminohexanoate <=> (3S,5S)-3,5-Diaminohexanoate (R03275, EC 5.4.3.3). Catalysed by beta-lysine 5,6-aminomutase alpha subunit: kamD (PGTDC60_1135); beta-lysine 5,6-aminomutase beta subunit: kamE (PGTDC60_1134).
- (3S,5S)-3,5-Diaminohexanoate <=> (S)-5-Amino-3-oxohexanoic acid. (3S,5S)-3,5-Diaminohexanoate + H2O + NAD+ <=> (S)-5-Amino-3-oxohexanoic acid + Ammonia + NADH + H+ (R03349, EC 1.4.1.11). Catalysed by L-erythro-3,5-diaminohexanoate dehydrogenase: PGTDC60_1139.
- (S)-5-Amino-3-oxohexanoic acid => Acetoacetate + L-3-Aminobutyryl-CoA. (S)-5-Amino-3-oxohexanoic acid + Acetyl-CoA <=> L-3-Aminobutyryl-CoA + Acetoacetate (R10564, EC 2.3.1.247). Catalysed by 3-keto-5-aminohexanoate cleavage enzyme: PGTDC60_1140.
- L-3-Aminobutyryl-CoA => Crotonoyl-CoA. L-3-Aminobutyryl-CoA <=> Crotonoyl-CoA + Ammonia (R03030, EC 4.3.1.14). Catalysed by 3-aminobutyryl-CoA ammonia-lyase: PGTDC60_1141.
- Acetoacetate + Butanoyl-CoA => Acetoacetyl-CoA. Butanoyl-CoA + Acetoacetate <=> Butanoic acid + Acetoacetyl-CoA (R01365, EC 2.8.3.9). Catalysed by acetate CoA/acetoacetate CoA-transferase alpha subunit: ctfA (PGTDC60_1142); acetate CoA/acetoacetate CoA-transferase beta subunit: PGTDC60_1133.
- D-Lysine <=> (2R,5S)-2,5-Diaminohexanoate (R02852, EC 5.4.3.3). Catalysed by beta-lysine 5,6-aminomutase alpha subunit: kamD; beta-lysine 5,6-aminomutase beta subunit: kamE.
